A KEGG organism pathway
Organism: Tepidanaerobacter acetatoxydans Re1 (Prokaryotes > Bacteria > Clostridia > Tepidanaerobacter)
Genes are placed on KEGG's reference pathway by orthology. The organism may not use every step.

[Reactions]
- Malonyl-CoA + Acyl-carrier protein => Malonyl-[acyl-carrier protein]. Malonyl-CoA + Acyl-carrier protein <=> CoA + Malonyl-[acyl-carrier protein] (R01626, EC 2.3.1.39). Catalysed by [acyl-carrier-protein] S-malonyltransferase: TepRe1_1189.
- Apo-[acyl-carrier protein] => Acyl-carrier protein. CoA + Apo-[acyl-carrier protein] <=> Adenosine 3',5'-bisphosphate + Acyl-carrier protein (R01625, EC 2.7.8.7). Catalysed by holo-[acyl-carrier protein] synthase: TepRe1_0481, TepRe1_1771.

[Compounds on the reference map, across all species]
Acetyl-CoA; D-Glucose; Malonyl-CoA; Acyl-carrier protein; alpha,alpha-Trehalose; Malonyl-[acyl-carrier protein]; Long-chain acyl-CoA; Apo-[acyl-carrier protein]; Long-chain acyl-[acyl-carrier protein]; Very-long-chain acyl-CoA; Glucose monomycolate; Very-long-chain alpha-carboxyacyl-CoA; Long-chain 3-oxoacyl-[acyl-carrier protein]; Long-chain (3R)-3-hydroxyacyl-[acyl-carrier protein]; Long-chain trans-2-enoyl-[acyl-carrier protein]; Very-long-chain acyl-[acyl-carrier protein]; Very-long-chain 3-oxoacyl-[acyl-carrier protein]; Very-long-chain (3R)-3-hydroxyacyl-[acyl-carrier protein]; Very-long-chain trans-2-enoyl-[acyl-carrier protein]; Ultra-long-chain mono-unsaturated acyl-[acyl-carrier protein]; Ultra-long-chain mono-unsaturated 3-oxo-fatty acyl-[acyl-carrier protein]; Ultra-long-chain mono-unsaturated (3R)-3-hydroxyacyl-[acyl-carrier protein]; Ultra-long-chain mono-unsaturated trans-2-enoyl-[acyl-carrier protein]; Ultra-long-chain di-unsaturated acyl-[acyl-carrier protein]; Ultra-long-chain di-unsaturated 3-oxo-fatty acyl-[acyl-carrier protein]; Ultra-long-chain di-unsaturated (3R)-3-hydroxyacyl-[acyl-carrier protein]; Ultra-long-chain di-unsaturated trans-2-enoyl-[acyl-carrier protein]; Meromycolic acid; Meromycoloyl-[acp Pks13]; Trehalose mycolic-beta-ketoester; Trehalose monomycolate; Trehalose dimycolate; Mycolic acid; mAGP

This pathway is Mycolic acid biosynthesis - Tepidanaerobacter acetatoxydans Re1.
KEGG pathway tep00074
Class: Metabolism > Lipid metabolism

Mycolic acids are alpha-alkyl, beta-hydroxy long-chain fatty acids, which are essential components of the cell walls of mycobacteria and related bacteria such as Nocardia and Rhodococcus. The structures of mycolic acids are composed of a meromycolic chain and an alpha-branch. Functional groups and carbon chain lengths vary depending on the genus, species and strain levels of bacteria. Corynebacteria also synthesize mycolic acids, called corynomycolic acids, which are shorter and less modified than mycobacterial mycolic acids. In mycobacteria, the biosynthetic pathway starts with de novo synthesis and elongation of fatty acids by FAS I and FAS II, respectively. FAS II products undergo further elongation, desaturation and modification to produce meromycolic acids, while carboxylation of very-long-chain acyl-CoA further elongated by FAS I yields carboxyacyl-CoA (alpha-branch). Mycolic beta-ketoester formed by condensation of the activated meromycolic chain and the carboxylated acyl chain, upon reduction, leads to the mature mycolate, TMM (trehalose monomycolate). Mycolyltransferase (Ag85) then catalyzes the transfer of a mycolate from TMM to the cell wall arabinogalactan and to other TMMs to form mAGP and TDM (trehalose dimycolate), respectively.

[Related pathways]
- Fatty acid biosynthesis; Starch and sucrose metabolism
